EMBL GEMs Planococcus maritimus Y42: Glycerolipid metabolism
Organism: Planococcus maritimus Y42
3 reactions and 6 genes.
The model file names no subsystems; reactions are grouped by the subsystem or pathway that their identifiers have in BiGG, VMH, KEGG or MetaCyc, so a group may be only a fragment of its pathway.

- D-Glyceraldehyde + H+ + NADPH => Glycerol + NADP+ in the cytosol. Alcohol dehydrogenase  glycerol  NADP (EC 1.1.1.72), encoded by WP_077588277.1 or WP_077590389.1.
- ATP + Dihydroxyacetone => ADP + Dihydroxyacetone phosphate + H+ in the cytosol. Dihydroxyacetone kinase (EC 2.7.1.29), encoded by WP_077590777.1.
- D-Glyceraldehyde + H2O + NAD+ => (R)-Glycerate + 2 H+ + NADH in the cytosol. D-Glyceraldehyde dehydrogenase (EC 1.2.1.3), encoded by WP_077587992.1 or WP_077588632.1 or WP_077590368.1.

Genes: WP_077588277.1, WP_077590389.1, WP_077590777.1, WP_077587992.1, WP_077588632.1, WP_077590368.1